Organism: Solanum tuberosum
Source: MapMan bin assignment (Mercator4 v7, UniTato)

Genes assigned to this bin (1):
- Soltu.DM.02G021740

MapMan bin: RNA biosynthesis > organellar gene expression machinery > plastid-encoded RNA polymerase (PEP) complex > essential co-factor components > lysine N-methyltransferase component *(PAP7/TAC14)
Identifier: 14.7.1.2.7
Parent bin: RNA biosynthesis > organellar gene expression machinery > plastid-encoded RNA polymerase (PEP) complex > essential co-factor components
